Organism: Empedobacter brevis NBRC 14943 = ATCC 43319. Proteins placed by automatic annotation (unreviewed entries).

Sub-pathway: 2-oxobutanoate from L-threonine
Step 1 of 1: threonine ammonia-lyase (EC 4.3.1.19). Genes: ilvA (EB1_25950, A0A511NJ12)
  L-threonine = 2-oxobutanoate + NH4(+) [RHEA:22108]

Sub-pathway: L-isoleucine from 2-oxobutanoate
Step 1 of 4: acetolactate synthase (EC 2.2.1.6). Genes: ilvB (EB1_25980, A0A511NJZ9)
  2 pyruvate + H(+) = (2S)-2-acetolactate + CO2 [RHEA:25249]
Step 3 of 4: dihydroxy-acid dehydratase (EC 4.2.1.9). Genes: ilvD (EB1_25990, A0A511NJ59)
  (2R,3R)-2,3-dihydroxy-3-methylpentanoate = (S)-3-methyl-2-oxopentanoate + H2O [RHEA:27694]
  (2R)-2,3-dihydroxy-3-methylbutanoate = 3-methyl-2-oxobutanoate + H2O [RHEA:24809]
Step 4 of 4: branched-chain-amino-acid transaminase (EC 2.6.1.42). Genes: EB1_18580 (A0A511NHV6)
  L-leucine + 2-oxoglutarate = 4-methyl-2-oxopentanoate + L-glutamate [RHEA:18321]
  L-valine + 2-oxoglutarate = 3-methyl-2-oxobutanoate + L-glutamate [RHEA:24813]
  L-isoleucine + 2-oxoglutarate = (S)-3-methyl-2-oxopentanoate + L-glutamate [RHEA:24801]

Not placed at a step:
Other members. Genes: ilvC (EB1_25960, A0A511NJ89)

Pathway: L-isoleucine biosynthesis (amino-acid biosynthesis) in Empedobacter brevis NBRC 14943 = ATCC 43319.
